Prephenate biosynthesis in Herbaspirillum seropedicae SmR1

Class: Metabolic intermediate biosynthesis. Proteins placed by automatic annotation (unreviewed entries).

Sub-pathway: prephenate from chorismate
Step 1 of 1: chorismate mutase (EC 5.4.99.5); prephenate dehydratase (EC 4.2.1.51). Genes: Hsero_3693 (D8IR45)
  chorismate = prephenate [RHEA:13897]
  prephenate + H(+) = 3-phenylpyruvate + CO2 + H2O [RHEA:21648]

Not placed at a step:
Other members. Genes: pheA (Hsero_0433, D8IX83)
